Chondroitin sulfate biosynthesis in Labeo rohita

Class: Glycan metabolism. Proteins placed by automatic annotation (unreviewed entries).

Member: protein xylosyltransferase (EC 2.4.2.26). Genes: ROHU_012278 (A0A498LEN5), ROHU_005713 (A0A498M6Q1), ROHU_018575 (A0A498N501)
  L-seryl-[protein] + UDP-alpha-D-xylose = 3-O-(beta-D-xylosyl)-L-seryl-[protein] + UDP + H(+) [RHEA:50192]
